A KEGG organism pathway
Organism: Granulicatella adiacens (Prokaryotes > Bacteria > Bacilli > Granulicatella)
Projected from a reference pathway through KEGG orthologs, so not all of it need apply to this organism.
Only part of this genome's gene assignments is listed here.

## Genes
- secA (K8O88_01725): preprotein translocase subunit SecA [K03070; EC 7.4.2.8]
- secE (K8O88_06565): preprotein translocase subunit SecE [K03073]
- secG (K8O88_01815): preprotein translocase subunit SecG [K03075]
- secY (K8O88_03060): preprotein translocase subunit SecY [K03076]
- ffh (K8O88_00710): signal recognition particle protein [K03106; EC 3.6.5.4]
- ftsY (K8O88_00475): fused signal recognition particle receptor [K03110]
- yajC (K8O88_07180): preprotein translocase subunit YajC [K03210]
- yajC (K8O88_09275): preprotein translocase subunit YajC [K03210]
- yidC (K8O88_00660): YidC/Oxa1 family membrane protein insertase [K03217]
- yidC (K8O88_04880): YidC/Oxa1 family membrane protein insertase [K03217]

The pathway described above: Bacterial secretion system - Granulicatella adiacens
KEGG pathway gad03070
Class: Environmental Information Processing > Membrane transport

Gram-negative bacteria secrete a wide range of proteins whose functions include biogenesis of organelles, such as pilli and flagella, nutrient acquisition, virulence, and efflux of drugs and other toxins. Six distinct secretion systems have been shown to mediate protein export through the inner and outer membranes of Gram-negative bacteria. These pathways are highly conserved throughout the Gram-negative bacterial species. In Gram-positive bacteria, secreted proteins are commonly translocated across the single membrane by the Sec pathway or the two-arginine (Tat) pathway.
